L-tryptophan degradation via kynurenine pathway in Pestalotiopsis fici W106-1

Class: Amino-acid degradation. Proteins placed by automatic annotation (unreviewed entries).

Sub-pathway: L-kynurenine from L-tryptophan
Step 2 of 2: arylformamidase (EC 3.5.1.9). Genes: PFICI_07662 (W3X1X5)
  N-formyl-L-kynurenine + H2O = L-kynurenine + formate + H(+) [RHEA:13009]
